Formaldehyde degradation in Sedimenticola thiotaurini

Class: One-carbon metabolism. Proteins placed by automatic annotation (unreviewed entries).

Sub-pathway: formate from formaldehyde (H(4)MPT route)
Step 3 of 5: methenyltetrahydromethanopterin cyclohydrolase (EC 3.5.4.27). Genes: mch (AAY24_01650, A0A0F7JVA6)
  5,10-methenyl-5,6,7,8-tetrahydromethanopterin + H2O = N(5)-formyl-5,6,7,8-tetrahydromethanopterin + H(+) [RHEA:19053]
Step 4 of 5: formylmethanofuran--tetrahydromethanopterin N-formyltransferase (EC 2.3.1.101). Genes: ffsA (AAY24_01630, A0A0F7K287)
  N-formylmethanofuran + 5,6,7,8-tetrahydromethanopterin + H(+) = N(5)-formyl-5,6,7,8-tetrahydromethanopterin + methanofuran [RHEA:18061]
